A KEGG organism pathway
Organism: Pseudomonas vanderleydeniana (Prokaryotes > Bacteria > other Gammaproteobacteria > Pseudomonas)
Genes are placed on KEGG's reference pathway by orthology. The organism may not use every step.

Reaction sequence 1
Step 1: Pyruvate => (S)-2-Acetolactate. (S)-2-Acetolactate + CO2 <=> 2 Pyruvate (R00226, EC 2.2.1.6). Catalysed by acetolactate synthase I/II/III large subunit: HU752_007870, HU752_012285, HU752_014945, HU752_015330, HU752_028490; acetolactate synthase I/III small subunit: ilvN (HU752_028485).
Step 2: (S)-2-Acetolactate <=> 3-Hydroxy-3-methyl-2-oxobutanoic acid (R05071, EC 1.1.1.86). Catalysed by ketol-acid reductoisomerase: ilvC (HU752_028480).
Step 3: 3-Hydroxy-3-methyl-2-oxobutanoic acid <=> (R)-2,3-Dihydroxy-3-methylbutanoate. (R)-2,3-Dihydroxy-3-methylbutanoate + NADP+ <=> 3-Hydroxy-3-methyl-2-oxobutanoic acid + NADPH + H+ (R04440, EC 1.1.1.86). Catalysed by ketol-acid reductoisomerase: ilvC.
* Alternative to steps 2-3: (S)-2-Acetolactate => (R)-2,3-Dihydroxy-3-methylbutanoate. (R)-2,3-Dihydroxy-3-methylbutanoate + NADP+ <=> (S)-2-Acetolactate + NADPH + H+ (R04439, EC 1.1.1.86). Catalysed by ketol-acid reductoisomerase: ilvC.
Step 4: (R)-2,3-Dihydroxy-3-methylbutanoate => 3-Methyl-2-oxobutanoic acid. (R)-2,3-Dihydroxy-3-methylbutanoate <=> 3-Methyl-2-oxobutanoic acid + H2O (R04441, EC 4.2.1.9). Catalysed by dihydroxy-acid dehydratase: ilvD (HU752_030890).
Step 5: 3-Methyl-2-oxobutanoic acid => L-Valine. L-Valine + 2-Oxoglutarate <=> 3-Methyl-2-oxobutanoic acid + L-Glutamate (R01214, EC 2.6.1.42). Catalysed by branched-chain amino acid aminotransferase: HU752_013420.
Step 6: New starting compound: 2-Oxobutanoate => (S)-2-Aceto-2-hydroxybutanoate. Pyruvate + 2-Oxobutanoate <=> (S)-2-Aceto-2-hydroxybutanoate + CO2 (R08648, EC 2.2.1.6). Catalysed by acetolactate synthase I/II/III large subunit: HU752_007870, HU752_012285, HU752_014945, HU752_015330, HU752_028490; acetolactate synthase I/III small subunit: ilvN.
Step 7: (S)-2-Aceto-2-hydroxybutanoate <=> (R)-3-Hydroxy-3-methyl-2-oxopentanoate (R05069, EC 1.1.1.86). Catalysed by ketol-acid reductoisomerase: ilvC.
Step 8: (R)-3-Hydroxy-3-methyl-2-oxopentanoate <=> (R)-2,3-Dihydroxy-3-methylpentanoate. (R)-2,3-Dihydroxy-3-methylpentanoate + NADP+ <=> (R)-3-Hydroxy-3-methyl-2-oxopentanoate + NADPH + H+ (R05068, EC 1.1.1.86). Catalysed by ketol-acid reductoisomerase: ilvC.
Step 9: (R)-2,3-Dihydroxy-3-methylpentanoate => (S)-3-Methyl-2-oxopentanoic acid. (R)-2,3-Dihydroxy-3-methylpentanoate <=> (S)-3-Methyl-2-oxopentanoic acid + H2O (R05070, EC 4.2.1.9). Catalysed by dihydroxy-acid dehydratase: ilvD.
Step 10: (S)-3-Methyl-2-oxopentanoic acid => L-Isoleucine. L-Isoleucine + 2-Oxoglutarate <=> (S)-3-Methyl-2-oxopentanoic acid + L-Glutamate (R02199, EC 2.6.1.42). Catalysed by branched-chain amino acid aminotransferase: HU752_013420.

Reaction sequence 2
Step 1: 3-Methyl-2-oxobutanoic acid + Acetyl-CoA => alpha-Isopropylmalate. alpha-Isopropylmalate + CoA <=> Acetyl-CoA + 3-Methyl-2-oxobutanoic acid + H2O (R01213, EC 2.3.3.13). Catalysed by 2-isopropylmalate synthase: leuA (HU752_006380).
Step 2: alpha-Isopropylmalate <=> (2R,3S)-3-Isopropylmalate. alpha-Isopropylmalate <=> 2-Isopropylmaleate + H2O (R03968, EC 4.2.1.33). Catalysed by 3-isopropylmalate/(R)-2-methylmalate dehydratase large subunit: leuC (HU752_010925), leuC (HU752_014175); 3-isopropylmalate/(R)-2-methylmalate dehydratase small subunit: leuD (HU752_010930), leuD (HU752_014180). Then: (2R,3S)-3-Isopropylmalate <=> 2-Isopropylmaleate + H2O (R04001, EC 4.2.1.33). Catalysed by 3-isopropylmalate/(R)-2-methylmalate dehydratase large subunit: leuC; 3-isopropylmalate/(R)-2-methylmalate dehydratase small subunit: leuD.
Step 3: (2R,3S)-3-Isopropylmalate => 4-Methyl-2-oxopentanoate. (2R,3S)-3-Isopropylmalate + NAD+ <=> (2S)-2-Isopropyl-3-oxosuccinate + NADH + H+ (R04426, EC 1.1.1.85). Catalysed by 3-isopropylmalate dehydrogenase: leuB (HU752_010940). Then: 4-Methyl-2-oxopentanoate + CO2 <=> (2S)-2-Isopropyl-3-oxosuccinate (R01652). Non-enzymatic.

Reaction sequence 3 (genes listed for only part of it)
Step 1: Pyruvate => (R)-2-Methylmalate. Reaction R07399. No gene is listed for this step.
Step 2: (R)-2-Methylmalate => 2-Methylmaleate. (R)-2-Methylmalate <=> 2-Methylmaleate + H2O (R03896, EC 4.2.1.35). Catalysed by 3-isopropylmalate/(R)-2-methylmalate dehydratase large subunit: leuC; 3-isopropylmalate/(R)-2-methylmalate dehydratase small subunit: leuD.
Step 3: 2-Methylmaleate => D-erythro-3-Methylmalate. 2-Methylmaleate + H2O <=> D-erythro-3-Methylmalate (R03898, EC 4.2.1.35). Catalysed by 3-isopropylmalate/(R)-2-methylmalate dehydratase large subunit: leuC; 3-isopropylmalate/(R)-2-methylmalate dehydratase small subunit: leuD.
Step 4: D-erythro-3-Methylmalate => 2-Oxobutanoate. 2-Oxobutanoate + CO2 + NADH + H+ <=> D-erythro-3-Methylmalate + NAD+ (R00994, EC 1.1.1.85). Catalysed by 3-isopropylmalate dehydrogenase: leuB.

Further reactions
* L-Threonine => 2-Oxobutanoate. L-Threonine <=> 2-Oxobutanoate + Ammonia (R00996, EC 4.3.1.19). Catalysed by threonine dehydratase: ilvA (HU752_017520), ilvA (HU752_031010).
* 3-Methyl-2-oxobutanoic acid <=> L-Valine. L-Valine + Pyruvate <=> 3-Methyl-2-oxobutanoic acid + L-Alanine (R01215, EC 2.6.1.66). Catalysed by alanine-synthesizing transaminase: HU752_024020.
* 3-Methyl-2-oxobutanoic acid => L-Valine. L-Valine + H2O + NAD+ <=> 3-Methyl-2-oxobutanoic acid + Ammonia + NADH + H+ (R01434, EC 1.4.1.9). Catalysed by leucine dehydrogenase: HU752_027655.
* (S)-3-Methyl-2-oxopentanoic acid => L-Isoleucine. L-Isoleucine + NAD+ + H2O <=> (S)-3-Methyl-2-oxopentanoic acid + Ammonia + NADH + H+ (R02196, EC 1.4.1.9). Catalysed by leucine dehydrogenase: HU752_027655.
* L-Leucine <=> 4-Methyl-2-oxopentanoate. L-Leucine + H2O + NAD+ <=> 4-Methyl-2-oxopentanoate + Ammonia + NADH + H+ (R01088, EC 1.4.1.9). Catalysed by leucine dehydrogenase: HU752_027655.
* L-Leucine <=> 4-Methyl-2-oxopentanoate. L-Leucine + 2-Oxoglutarate <=> 4-Methyl-2-oxopentanoate + L-Glutamate (R01090, EC 2.6.1.42). Catalysed by branched-chain amino acid aminotransferase: HU752_013420.

Name of this pathway: Valine, leucine and isoleucine biosynthesis - Pseudomonas vanderleydeniana
KEGG pathway pvw00290
Class: Metabolism > Amino acid metabolism

Modules complete in this genome
* Valine/isoleucine biosynthesis, pyruvate => valine / 2-oxobutanoate => isoleucine (M00019)
* Isoleucine biosynthesis, threonine => 2-oxobutanoate => isoleucine (M00570)
* Leucine biosynthesis, 2-oxoisovalerate => 2-oxoisocaproate (M00432)
